Organism: Ceratophyllum demersum
Source: MapMan bin assignment (PLAZA 5.0)

Genes assigned to this bin (1):
- CDE04G1019

MapMan bin: RNA biosynthesis > RNA polymerase II-dependent transcription > transcription elongation > ELONGATOR transcription elongation complex > associated regulatory component DRL1
Identifier: 15.3.5.2.7
Parent bin: RNA biosynthesis > RNA polymerase II-dependent transcription > transcription elongation > ELONGATOR transcription elongation complex
